Cofactor and Prosthetic Group Biosynthesis in Mangrovimonas yunxiaonensis LY01
Subsystem of EMBL GEMs Mangrovimonas yunxiaonensis LY01, a genome-scale metabolic model of Mangrovimonas yunxiaonensis LY01. It holds 108 reactions and 85 genes.
The model file names no subsystems; reactions are grouped by the subsystem or pathway that their identifiers have in BiGG, VMH, KEGG or MetaCyc, so a group may be only a fragment of its pathway.

1. 4-amino-4-deoxychorismate synthase, EC 2.6.1.85
   Chorismate + L-Glutamine => 4-amino-4-deoxychorismate + L-Glutamate  (cytosol)
   Genes: WP_036118463.1 and WP_036123128.1

2. 4-aminobenzoate synthase, EC 4.1.3.38
   4-amino-4-deoxychorismate => 4-Aminobenzoate + H+ + Pyruvate  (cytosol)
   Genes: WP_036117849.1 or WP_036122661.1

3. Dihydropteroate synthase, EC 2.5.1.15
   4-Aminobenzoate + 6-hydroxymethyl-dihydropterin pyrophosphate => Dihydropteroate + Diphosphate  (cytosol)
   Genes: WP_036122291.1

4. Dihydrofolate synthase, EC 6.3.2.17
   ATP + Dihydropteroate + L-Glutamate => ADP + 7,8-Dihydrofolate + H+ + Phosphate  (cytosol)
   Genes: WP_036122109.1

5. Dihydrofolate reductase, EC 1.5.1.3
   7,8-Dihydrofolate + H+ + Nicotinamide adenine dinucleotide phosphate - reduced <=> Nicotinamide adenine dinucleotide phosphate + 5,6,7,8-Tetrahydrofolate  (cytosol)
   Genes: WP_036118956.1

6. 1-deoxy-D-xylulose 5-phosphate synthase, EC 2.2.1.7
   Glyceraldehyde 3-phosphate + H+ + Pyruvate => CO2 + 1-deoxy-D-xylulose 5-phosphate  (cytosol)
   Genes: WP_036119234.1

7. Pyridoxine 5'-phosphate synthase
   1-deoxy-D-xylulose 5-phosphate + Nicotinamide adenine dinucleotide + O-Phospho-4-hydroxy-L-threonine => CO2 + H+ + 2 H2O + Nicotinamide adenine dinucleotide - reduced + Pyridoxine 5'-phosphate + Phosphate  (cytosol)
   Genes: WP_036120311.1 or (WP_036119016.1 and WP_036120311.1)

8. Pyridoxine 5'-phosphate oxidase, EC 1.4.3.5
   O2 + Pyridoxine 5'-phosphate => Hydrogen peroxide + Pyridoxal 5'-phosphate  (cytosol)
   Genes: WP_036117557.1

9. D-alanine transaminase
   D-Alanine + Pyridoxal 5'-phosphate => Pyridoxamine 5'-phosphate + Pyruvate  (cytosol)
   Genes: WP_036117688.1

10. Hypothetical enyme, EC 3.1.3.74
   H2O + Pyridoxamine 5'-phosphate => Phosphate + Pyridoxamine  (cytosol)

11. Pyridoxamine 5'-phosphate oxidase, EC 1.4.3.5
   H2O + O2 + Pyridoxamine 5'-phosphate => Hydrogen peroxide + Ammonium + Pyridoxal 5'-phosphate  (cytosol)
   Genes: WP_036117557.1

12. Alanine transaminase
   L-Alanine + Pyridoxal 5'-phosphate => Pyridoxamine 5'-phosphate + Pyruvate  (cytosol)
   Genes: WP_036117688.1

13. Glutamyl-tRNA synthetase, EC 6.1.1.24
   ATP + L-Glutamate + TRNA (Glu) => AMP + L-Glutamyl-tRNA(Glu) + Diphosphate  (cytosol)
   Genes: WP_036120215.1

14. Glutamyl-tRNA reductase, EC 1.2.1.70
   L-Glutamyl-tRNA(Glu) + H+ + Nicotinamide adenine dinucleotide phosphate - reduced => L-Glutamate 1-semialdehyde + Nicotinamide adenine dinucleotide phosphate + TRNA (Glu)  (cytosol)
   Genes: WP_036119956.1

15. Glutamate-1-semialdehyde aminotransferase, EC 5.4.3.8
   L-Glutamate 1-semialdehyde <=> 5-Amino-4-oxopentanoate  (cytosol)
   Genes: WP_036118564.1

16. Porphobilinogen synthase, EC 4.2.1.24
   2 5-Amino-4-oxopentanoate => H+ + 2 H2O + Porphobilinogen  (cytosol)
   Genes: WP_036119978.1

17. Hydroxymethylbilane synthase, EC 4.3.1.8
   H2O + 4 Porphobilinogen => Hydroxymethylbilane + 4 Ammonium  (cytosol)
   Genes: WP_036119959.1

18. Uroporphyrinogen-III synthase, EC 4.2.1.75
   Hydroxymethylbilane => H2O + Uroporphyrinogen III  (cytosol)
   Genes: WP_036118920.1 or WP_036119962.1

19. Uroporphyrinogen methyltransferase, EC 2.1.1.107
   2 S-Adenosyl-L-methionine + Uroporphyrinogen III => 2 S-Adenosyl-L-homocysteine + Dihydrosirohydrochlorin + H+  (cytosol)
   Genes: WP_036118920.1

20. Sirohydrochlorin dehydrogenase (NAD), EC 1.3.1.76
   Dihydrosirohydrochlorin + Nicotinamide adenine dinucleotide => H+ + Nicotinamide adenine dinucleotide - reduced + Sirohydrochlorin  (cytosol)
   Genes: WP_036118920.1

21. Sirohydrochlorin ferrochelatase, EC 4.99.1.4
   Fe2+ + Sirohydrochlorin => 3 H+ + Siroheme  (cytosol)
   Genes: WP_036118920.1

22. Uroporphyrinogen decarboxylase (uroporphyrinogen III), EC 4.1.1.37
   4 H+ + Uroporphyrinogen III => 4 CO2 + Coproporphyrinogen III  (cytosol)
   Genes: WP_036119965.1

23. Coproporphyrinogen oxidase (O2 required), EC 1.3.3.3
   Coproporphyrinogen III + 2 H+ + O2 => 2 CO2 + 2 H2O + Protoporphyrinogen IX  (cytosol)
   Genes: WP_036119973.1 or WP_036121038.1

24. Protoporphyrinogen oxidase (aerobic), EC 1.3.3.4
   1.5 O2 + Protoporphyrinogen IX => 3 H2O + Protoporphyrin  (cytosol)
   Genes: WP_036117814.1 or WP_036119937.1

25. Ferrochelatase, EC 4.99.1.1
   Fe2+ + Protoporphyrin => 2 H+ + Protoheme  (cytosol)
   Genes: WP_036119943.1

26. Heme O synthase, EC 2.5.1.-
   Farnesyl diphosphate + H2O + Protoheme => Heme O + Diphosphate  (cytosol)
   Genes: WP_036119052.1

27. Oxygen Independent coproporphyrinogen-III oxidase, EC 1.3.99.22
   2 S-Adenosyl-L-methionine + Coproporphyrinogen III => 2 CO2 + 2 5'-Deoxyadenosine + 2 L-Methionine + Protoporphyrinogen IX  (cytosol)
   Genes: WP_036118161.1

28. 5'-deoxyadenosine nuclosidase
   5'-Deoxyadenosine + H2O => 5'-deoxyribose + Adenine  (cytosol)

29. O-Phospho-4-hydroxy-L-threonine:2-oxoglutarate aminotransferase, EC 2.6.1.52
   L-Glutamate + 2-Oxo-3-hydroxy-4-phosphobutanoate <=> 2-Oxoglutarate + O-Phospho-4-hydroxy-L-threonine  (cytosol)

30. 2-oxoglutarate decarboxylase, EC 4.1.1.71
   2-Oxoglutarate + H+ + Thiamine diphosphate => CO2 + Succinate semialdehyde-thiamin diphosphate anion  (cytosol)

31. 2-succinyl-6-hydroxy-2,4-cyclohexadiene 1-carboxylate synthase
   Isochorismate + Succinate semialdehyde-thiamin diphosphate anion => 2-Succinyl-6-hydroxy-2,4-cyclohexadiene-1-carboxylate + Pyruvate + Thiamine diphosphate  (cytosol)
   Genes: WP_036123903.1

32. O-succinylbenzoate-CoA synthase, EC 4.2.1.113
   2-Succinyl-6-hydroxy-2,4-cyclohexadiene-1-carboxylate => H2O + O-Succinylbenzoate  (cytosol)
   Genes: WP_036123726.1

33. O-succinylbenzoate-CoA ligase, EC 6.2.1.26
   ATP + Coenzyme A + O-Succinylbenzoate => AMP + Diphosphate + O-Succinylbenzoyl-CoA  (cytosol)
   Genes: WP_051881056.1

34. Naphthoate synthase, EC 4.1.3.36
   O-Succinylbenzoyl-CoA => Coenzyme A + 1,4-Dihydroxy-2-naphthoate  (cytosol)
   Genes: WP_036123705.1

35. 1,4-dihydroxy-2-naphthoate octaprenyltransferase, EC 2.5.1.74
   1,4-Dihydroxy-2-naphthoate + H+ + All-trans-Octaprenyl diphosphate => 2-Demethylmenaquinol 8 + CO2 + Diphosphate  (cytosol)
   Genes: WP_036123707.1

36. S-adenosylmethione:2-demthylmenaquinole methyltransferase (menaquinone 8), EC 2.1.1.163
   2-Demethylmenaquinol 8 + S-Adenosyl-L-methionine => S-Adenosyl-L-homocysteine + H+ + Menaquinol 8  (cytosol)
   Genes: WP_036121519.1 or WP_036121571.1

37. S-adenosylmethione:2-demethylmenaquinone methyltransferase
   2-Demethylmenaquinone 8 + S-Adenosyl-L-methionine => S-Adenosyl-L-homocysteine + H+ + Menaquinone 8  (cytosol)
   Genes: WP_036121571.1

38. Aspartate 1-decarboxylase, EC 4.1.1.15
   L-Aspartate + H+ => Beta-Alanine + CO2  (cytosol)
   Genes: WP_036120590.1 or WP_036122378.1

39. Pantothenate synthase, EC 6.3.2.1
   Beta-Alanine + ATP + (R)-Pantoate => AMP + H+ + (R)-Pantothenate + Diphosphate  (cytosol)
   Genes: WP_036120587.1

40. Pantothenate kinase, EC 2.7.1.33
   ATP + (R)-Pantothenate => D-4'-Phosphopantothenate + ADP + H+  (cytosol)
   Genes: WP_036118180.1 or WP_036121110.1

41. Phosphopantothenate-cysteine ligase, EC 6.3.2.5
   D-4'-Phosphopantothenate + CTP + L-Cysteine => N-((R)-4-Phosphopantothenoyl)-L-cysteine + CMP + H+ + Diphosphate  (cytosol)
   Genes: WP_036117777.1

42. Phosphopantothenoylcysteine decarboxylase, EC 4.1.1.36
   N-((R)-4-Phosphopantothenoyl)-L-cysteine + H+ => CO2 + Pantetheine 4'-phosphate  (cytosol)
   Genes: WP_036117777.1

43. Pantetheine-phosphate adenylyltransferase, EC 2.7.7.3
   ATP + H+ + Pantetheine 4'-phosphate => Dephospho-CoA + Diphosphate  (cytosol)
   Genes: WP_036118293.1

44. Dephospho-CoA kinase, EC 2.7.1.24
   ATP + Dephospho-CoA => ADP + Coenzyme A + H+  (cytosol)
   Genes: WP_036117753.1

45. L-aspartate oxidase, EC 1.5.99
   L-Aspartate + Fumarate => H+ + Iminoaspartate + Succinate  (cytosol)

46. Quinolinate synthase, EC 2.5.1.72
   Dihydroxyacetone phosphate + Iminoaspartate => 2 H2O + Phosphate + Quinolinate  (cytosol)
   Genes: WP_036121956.1

47. Nicotinate-nucleotide diphosphorylase (carboxylating), EC 2.4.2.19
   2 H+ + 5-Phospho-alpha-D-ribose 1-diphosphate + Quinolinate => CO2 + Nicotinate D-ribonucleotide + Diphosphate  (cytosol)
   Genes: WP_036122631.1

48. Biotin synthase (ala-L producing)
   L-Cysteine + Dethiobiotin => L-Alanine + Biotin + 2 H+  (cytosol)
   Genes: WP_036121363.1

49. Biotin synthase, EC 2.8.1.6
   Dethiobiotin + 2 Sulfur <=> Biotin + Hydrogen sulfide  (cytosol)

50. Biotin synthase, EC 2.8.1.6
   S-Adenosyl-L-methionine + Dethiobiotin + Sulfur => Biotin + 5'-Deoxyadenosine + H+ + L-Methionine  (cytosol)
   Genes: WP_036121363.1

51. 3,4-Dihydroxy-2-butanone-4-phosphate synthase, EC 4.1.99.12
   D-Ribulose 5-phosphate => 3,4-dihydroxy-2-butanone 4-phosphate + Formate + H+  (cytosol)
   Genes: WP_036123081.1

52. Riboflavin synthase, EC 2.5.1.78
   4-(1-D-Ribitylamino)-5-aminouracil + 3,4-dihydroxy-2-butanone 4-phosphate => 6,7-Dimethyl-8-(1-D-ribityl)lumazine + 2 H2O + Phosphate  (cytosol)

53. Riboflavin synthase, EC 2.5.1.9
   2 6,7-Dimethyl-8-(1-D-ribityl)lumazine => 4-(1-D-Ribitylamino)-5-aminouracil + Riboflavin  (cytosol)
   Genes: WP_036118232.1

54. Flavin reductase, EC 1.5.1.41
   H+ + Nicotinamide adenine dinucleotide phosphate - reduced + Riboflavin => Nicotinamide adenine dinucleotide phosphate + Reduced riboflavin  (cytosol)
   Genes: WP_036123035.1

55. Flavin reductase (NAD), EC 1.5.1.41
   H+ + Nicotinamide adenine dinucleotide - reduced + Riboflavin => Nicotinamide adenine dinucleotide + Reduced riboflavin  (cytosol)
   Genes: WP_036123035.1

56. Riboflavin kinase, EC 2.7.1.26
   ATP + Riboflavin => ADP + FMN + H+  (cytosol)
   Genes: WP_036119302.1

57. FMN adenylyltransferase, EC 2.7.7.2
   ATP + FMN + H+ => Flavin adenine dinucleotide oxidized + Diphosphate  (cytosol)
   Genes: WP_036119302.1

58. FMN reductase, EC 1.5.1.42
   FMN + H+ + Nicotinamide adenine dinucleotide - reduced => Reduced FMN + Nicotinamide adenine dinucleotide  (cytosol)
   Genes: WP_036124162.1

59. 2,3-dihydroxybenzoylserine hydrolase
   2,3-dihydroxybenzoylserine + H2O => 2,3-Dihydroxybenzoate + L-Serine  (cytosol)

60. 2,3-dihydroxybenzoate adenylate synthase, EC 2.7.7.58
   2,3-Dihydroxybenzoate + ATP + H+ => (2,3-Dihydroxybenzoyl)adenylate + Diphosphate  (cytosol)

61. Enterochelin synthase
   3 (2,3-Dihydroxybenzoyl)adenylate + 3 L-seryl-AMP => 6 AMP + Enterochelin + 6 H+  (cytosol)

62. (L-seryl)adenylate synthase
   ATP + H+ + L-Serine <=> Diphosphate + L-seryl-AMP  (cytosol)

63. Erythrose 4-phosphate dehydrogenase, EC 1.2.1.72
   D-Erythrose 4-phosphate + H2O + Nicotinamide adenine dinucleotide <=> 4-Phospho-D-erythronate + 2 H+ + Nicotinamide adenine dinucleotide - reduced  (cytosol)
   Genes: WP_036121639.1 or WP_036123957.1

64. Erythronate 4-phosphate (4per) dehydrogenase, EC 1.1.1.290
   4-Phospho-D-erythronate + Nicotinamide adenine dinucleotide <=> H+ + Nicotinamide adenine dinucleotide - reduced + 2-Oxo-3-hydroxy-4-phosphobutanoate  (cytosol)
   Genes: WP_036119323.1

65. GDP diphosphokinase, EC 2.7.6.5
   ATP + GDP => AMP + H+ + Guanosine 3',5'-bis(diphosphate)  (cytosol)
   Genes: WP_036122043.1

66. Guanosine-3',5'-bis(diphosphate) 3'-diphosphatase, EC 3.1.7.2
   H2O + Guanosine 3',5'-bis(diphosphate) => GDP + Diphosphate  (cytosol)
   Genes: WP_036122017.1

67. Glutathione oxidoreductase, EC 1.8.1.7
   Oxidized glutathione + H+ + Nicotinamide adenine dinucleotide phosphate - reduced <=> 2 Reduced glutathione + Nicotinamide adenine dinucleotide phosphate  (cytosol)

68. GTP cyclohydrolase I, EC 3.5.4.16
   GTP + H2O => 2-Amino-4-hydroxy-6-(erythro-1,2,3-trihydroxypropyl)dihydropteridine triphosphate + Formate + H+  (cytosol)
   Genes: WP_036122263.1 or WP_036123577.1

69. Dihydroneopterin triphosphate pyrophosphatase, EC 3.6.1.67
   2-Amino-4-hydroxy-6-(erythro-1,2,3-trihydroxypropyl)dihydropteridine triphosphate + H2O => Dihydroneopterin monophosphate + H+ + Diphosphate  (cytosol)
   Genes: WP_036118130.1 or WP_036122673.1

70. Dihydroneopterin monophosphate dephosphorylase, EC 3.6.1.-
   Dihydroneopterin monophosphate + H2O => Dihydroneopterin + Phosphate  (cytosol)
   Genes: WP_036118130.1 or WP_036122673.1

71. Dihydroneopterin aldolase reversible, EC 4.1.2.25
   Dihydroneopterin <=> 6-hydroxymethyl dihydropterin + Glycolaldehyde  (cytosol)
   Genes: WP_036117678.1

72. 6-hydroxymethyl-dihydropterin pyrophosphokinase, EC 2.7.6.3
   6-hydroxymethyl dihydropterin + ATP => 6-hydroxymethyl-dihydropterin pyrophosphate + AMP + H+  (cytosol)

73. GTP cyclohydrolase II (25drapp), EC 3.5.4.25
   GTP + 3 H2O => 2,5-Diamino-6-(ribosylamino)-4-(3H)-pyrimidinone 5'-phosphate + Formate + 2 H+ + Diphosphate  (cytosol)
   Genes: WP_036123081.1

74. Diaminohydroxyphosphoribosylaminopryrimidine deaminase (25drapp), EC 3.5.4.26
   2,5-Diamino-6-(ribosylamino)-4-(3H)-pyrimidinone 5'-phosphate + H+ + H2O => 5-Amino-6-(5'-phosphoribosylamino)uracil + Ammonium  (cytosol)
   Genes: WP_036117820.1

75. 5-amino-6-(5-phosphoribosylamino)uracil reductase, EC 1.1.1.193
   5-Amino-6-(5'-phosphoribosylamino)uracil + H+ + Nicotinamide adenine dinucleotide phosphate - reduced => 5-Amino-6-(5'-phosphoribitylamino)uracil + Nicotinamide adenine dinucleotide phosphate  (cytosol)
   Genes: WP_036117820.1

76. Pyrimidine phosphatase, EC 3.1.3.-
   5-Amino-6-(5'-phosphoribitylamino)uracil + H2O => 4-(1-D-Ribitylamino)-5-aminouracil + Phosphate  (cytosol)

77. GTP diphosphokinase, EC 2.7.6.5
   ATP + GTP => AMP + Guanosine 3'-diphosphate 5'-triphosphate + H+  (cytosol)
   Genes: WP_036122043.1

78. Guanosine 3'-diphosphate 5'-triphosphate 3'-diphosphatase, EC 3.1.7.2
   Guanosine 3'-diphosphate 5'-triphosphate + H2O => GTP + Diphosphate  (cytosol)
   Genes: WP_036122017.1

79. Isochorismate synthase, EC 5.4.4.2
   Chorismate <=> Isochorismate  (cytosol)
   Genes: WP_036123907.1

80. Isopentenyl-diphosphate D-isomerase, EC 5.3.3.2
   Isopentenyl diphosphate <=> Dimethylallyl diphosphate  (cytosol)
   Genes: WP_036118316.1 or WP_036122846.1

81. Dimethylallyltranstransferase, EC 2.5.1.1
   Dimethylallyl diphosphate + Isopentenyl diphosphate => Geranyl diphosphate + Diphosphate  (cytosol)
   Genes: WP_036118876.1 or WP_036119506.1

82. Geranyltranstransferase, EC 2.5.1.10
   Geranyl diphosphate + Isopentenyl diphosphate => Farnesyl diphosphate + Diphosphate  (cytosol)
   Genes: WP_036118876.1 or WP_036119001.1 or WP_036119506.1

83. Octaprenyl pyrophosphate synthase, EC 2.5.1.90
   Farnesyl diphosphate + 5 Isopentenyl diphosphate => All-trans-Octaprenyl diphosphate + 5 Diphosphate  (cytosol)
   Genes: WP_036118876.1

84. Undecaprenyl diphosphate synthase, EC 2.5.1, 2.5.1.31, 2.5.1.
   Farnesyl diphosphate + 8 Isopentenyl diphosphate => 8 Diphosphate + Undecaprenyl diphosphate  (cytosol)
   Genes: WP_036119023.1

85. Lipoyl(octanoyl) transferase
   H+ + Octanoyl-ACP (n-C8:0ACP) => Acyl carrier protein + Octanoate (protein bound)  (cytosol)
   Genes: WP_036121858.1

86. Lipoate synthase
   [4Fe-4S] iron-sulfur cluster + 2 S-Adenosyl-L-methionine + H+ + Nicotinamide adenine dinucleotide + Octanoate (protein bound) => [2Fe-2S] iron-sulfur cluster + 2 5'-Deoxyadenosine + 2 Fe2+ + Lipoate (protein bound) + 2 L-Methionine + Nicotinamide adenine dinucleotide - reduced  (cytosol)
   Genes: WP_036121642.1

87. Biotin synthase
   [2Fe-2S] iron-sulfur cluster + S-Adenosyl-L-methionine + Dethiobiotin => [2Fe-1S] desulfurated iron-sulfur cluster + Biotin + 5'-Deoxyadenosine + H+ + L-Methionine  (cytosol)
   Genes: WP_036121363.1

88. ISC [2Fe-2S] regeneration
   [2Fe-1S] desulfurated iron-sulfur cluster + IscS with bound sulfur + IscU scaffold protein => 4 H+ + IscS sulfur acceptor protein + IscU with bound [2Fe-2S] cluster  (cytosol)

89. ISC Cysteine desulfuration
   L-Cysteine + IscS sulfur acceptor protein => L-Alanine + IscS with bound sulfur  (cytosol)
   Genes: WP_036117636.1

90. ISC [2Fe-2S] Transfer
   4 H+ + IscU with bound [2Fe-2S] cluster => [2Fe-2S] iron-sulfur cluster + IscU scaffold protein  (cytosol)

91. SUF [2Fe-2S] regeneration
   [2Fe-1S] desulfurated iron-sulfur cluster + ATP + H2O + SufBCD scaffold complex + SufSE with bound sulfur => ADP + 5 H+ + Phosphate + SufBCD with bound [2Fe-2S] cluster + SufSE sulfur acceptor complex  (cytosol)
   Genes: WP_036120694.1 and WP_036120696.1 and WP_036120702.1 and WP_036121370.1 and WP_036121373.1

92. SUF [2Fe-2S] Synthesis II
   ATP + Flavin adenine dinucleotide reduced + 2 Fe2+ + H2O + SufBCD with bound [2Fe-2S] cluster + 2 SufSE with bound sulfur => ADP + Flavin adenine dinucleotide oxidized + 7 H+ + Phosphate + SufBCD with two bound [2Fe-2S] clusters + 2 SufSE sulfur acceptor complex  (cytosol)

93. SUF [4Fe-4S] Reduction
   Flavin adenine dinucleotide reduced + 2 H+ + SufBCD with two bound [2Fe-2S] clusters => Flavin adenine dinucleotide oxidized + SufBCD with bound [4Fe-4S] cluster  (cytosol)
   Genes: WP_036120694.1 and WP_036120696.1 and WP_036120702.1

94. SUF [4Fe-4S] Transfer
   4 H+ + SufBCD with bound [4Fe-4S] cluster => [4Fe-4S] iron-sulfur cluster + SufBCD scaffold complex  (cytosol)

95. Iron-sulfur cluster damage (peroxide, spontaneous)
   2 [4Fe-4S] iron-sulfur cluster + 2 H+ + Hydrogen peroxide => 2 [3Fe-4S] damaged iron-sulfur cluster + 2 Fe3+ + 2 H2O  (cytosol)
   Genes: none (spontaneous)

96. Iron-sulfur cluster repair
   [3Fe-4S] damaged iron-sulfur cluster + Fe2+ => [4Fe-4S] iron-sulfur cluster  (cytosol)
   Genes: WP_036123764.1

97. SUF Cysteine desulfuration
   L-Cysteine + SufSE sulfur acceptor complex => L-Alanine + SufSE with bound sulfur  (cytosol)
   Genes: WP_036121370.1 and WP_036121373.1

98. 3-methyl-2-oxobutanoate hydroxymethyltransferase, EC 2.1.2.11
   3-Methyl-2-oxobutanoate + H2O + 5,10-Methylenetetrahydrofolate => 2-Dehydropantoate + 5,6,7,8-Tetrahydrofolate  (cytosol)
   Genes: WP_036123160.1

99. 2-dehydropantoate 2-reductase, EC 1.1.1.169
   2-Dehydropantoate + H+ + Nicotinamide adenine dinucleotide phosphate - reduced => Nicotinamide adenine dinucleotide phosphate + (R)-Pantoate  (cytosol)

100. NAD diphosphatase, EC 3.6.1.9
   H2O + Nicotinamide adenine dinucleotide => AMP + 2 H+ + NMN  (cytosol)
   Genes: WP_036117811.1

101. Nicotinamide-nucleotide adenylyltransferase, EC 2.7.7.18
   ATP + H+ + NMN => Nicotinamide adenine dinucleotide + Diphosphate  (cytosol)
   Genes: WP_036120513.1 or WP_036120849.1

102. NAD kinase, EC 2.7.1.23
   ATP + Nicotinamide adenine dinucleotide => ADP + H+ + Nicotinamide adenine dinucleotide phosphate  (cytosol)
   Genes: WP_036119019.1

103. NAD synthase (nh3), EC 6.3.1.5
   ATP + Deamino-NAD+ + Ammonium => AMP + H+ + Nicotinamide adenine dinucleotide + Diphosphate  (cytosol)
   Genes: WP_036118872.1

104. Nmn hydrolysis, EC 3.1.3.5
   H2O + NMN => Phosphate + N Ribosylnicotinamide C11H15N2O5  (extracellular space)
   Genes: WP_036118313.1

105. Pyridoxal kinase, EC 2.7.1.35
   ATP + Pyridoxal => ADP + H+ + Pyridoxal 5'-phosphate  (cytosol)

106. Ribosylnicotinamide kinase, EC 2.7.1.22
   ATP + N Ribosylnicotinamide C11H15N2O5 => ADP + H+ + NMN  (cytosol)

107. Thiamine kinase, EC 2.7.1.89
   ATP + Thiamin => ADP + H+ + Thiamin monophosphate  (cytosol)

108. Thiamine-phosphate kinase, EC 2.7.4.16
   ATP + Thiamin monophosphate => ADP + Thiamine diphosphate  (cytosol)
   Genes: WP_036120719.1